Organism: Callithrix jacchus

Ligands in cell-cell communication lists:
APP: listed by ConnectomeDB2025; inferred from the human pair; PMID 16118793
CCN3: listed by ConnectomeDB2025; inferred from the human pair; PMID 12050162, 24308033
CNTN1: listed by ConnectomeDB2025; inferred from the human pair; PMID 14567914
CNTN6: listed by ConnectomeDB2025; inferred from the human pair; PMID 15082708
COMP: listed by ConnectomeDB2025; inferred from the human pair; PMID 29981303
DLK2: listed by ConnectomeDB2025; inferred from the human pair; PMID 21419176
DLL1: listed by ConnectomeDB2025; inferred from the human pair; PMID 11006133, 30289388, 32820046, 9819428
DLL4: listed by ConnectomeDB2025; inferred from the human pair; PMID 11739188, 16219802, 30289388, 32820046
ENSCJAG00000010944: listed by ConnectomeDB2025; inferred from the human pair; PMID 19503073
ENSCJAG00000016972: listed by ConnectomeDB2025; inferred from the human pair; PMID 21419176
JAG1: listed by ConnectomeDB2025; inferred from the human pair; PMID 11006133, 32820046, 7697721
JAG2: listed by ConnectomeDB2025; inferred from the human pair; PMID 11006133, 32820046
MFAP2: listed by ConnectomeDB2025; inferred from the human pair; PMID 16492672
MFAP5: listed by ConnectomeDB2025; inferred from the human pair; PMID 16492672
THBS4: listed by ConnectomeDB2025; inferred from the human pair; PMID 23615612

Receptor: NOTCH1